IMP biosynthesis via de novo pathway in Rhizopogon vesiculosus

Class: Purine metabolism. Proteins placed by automatic annotation (unreviewed entries).

Sub-pathway: 5-amino-1-(5-phospho-D-ribosyl)imidazole from N(2)-formyl-N(1)-(5-phospho-D-ribosyl)glycinamide
Step 1 of 2: phosphoribosylformylglycinamidine synthase (EC 6.3.5.3). Genes: AZE42_01582 (A0A1J8QFN9)
  N(2)-formyl-N(1)-(5-phospho-beta-D-ribosyl)glycinamide + L-glutamine + ATP + H2O = 2-formamido-N(1)-(5-O-phospho-beta-D-ribosyl)acetamidine + L-glutamate + ADP + phosphate + H(+) [RHEA:17129]
Step 2 of 2: phosphoribosylformylglycinamidine cyclo-ligase (EC 6.3.3.1); phosphoribosylamine--glycine ligase (EC 6.3.4.13). Genes: AZE42_00026 (A0A1J8QWY7)
  2-formamido-N(1)-(5-O-phospho-beta-D-ribosyl)acetamidine + ATP = 5-amino-1-(5-phospho-beta-D-ribosyl)imidazole + ADP + phosphate + H(+) [RHEA:23032]
  5-phospho-beta-D-ribosylamine + glycine + ATP = N(1)-(5-phospho-beta-D-ribosyl)glycinamide + ADP + phosphate + H(+) [RHEA:17453]

Sub-pathway: 5-amino-1-(5-phospho-D-ribosyl)imidazole-4-carboxylate from 5-amino-1-(5-phospho-D-ribosyl)imidazole (carboxylase route)
Step 1 of 1: phosphoribosylaminoimidazole carboxylase (EC 4.1.1.21). Genes: AZE42_07482 (A0A1J8QME4)
  5-amino-1-(5-phospho-D-ribosyl)imidazole-4-carboxylate + H(+) = 5-amino-1-(5-phospho-beta-D-ribosyl)imidazole + CO2 [RHEA:10792]

Not placed at a step:
Member: methionine adenosyltransferase (EC 2.5.1.6). Genes: AZE42_01623 (A0A1J8R4C0)
  L-methionine + ATP + H2O = S-adenosyl-L-methionine + phosphate + diphosphate [RHEA:21080]
Other members. Genes: AZE42_04644 (A0A1J8QAF0), PDUPA3 (AZE42_02707, A0A1J8QBP9), AZE42_02226 (A0A1J8QPT1)
